Pathway: trifunctional protein deficiency pathway
Species: Ictidomys tridecemlineatus
Database: Rat Genome Database Pathway Ontology annotations
Description: Trifunctional protein deficiency is caused by alteration in the fatty acid beta degradation pathway. Specifically, mutations in the alpha and beta subunits of the mitochondrial enzyme that catalyzes the last three steps, have been linked to this inherited metabolic condition.
Identifier: PW:0001627
Parent terms: is a inborn error of lipid metabolism pathway
Evidence codes: ISO sequence orthology

Genes annotated directly: ISO from SMPDB (14):
Acads Acadm Gcdh Echs1 Acaa2 Hadha Acsl1 Acadvl Acadl Cpt2 Acadsb Acat1 Cpt1a Hadhb
